Minicystis-rosea (paromita98/RECONSTRUCTION-OF-GENOME-SCALE-METABOLIC-MODEL): hydrogen to fumarate electron transfer
Organism: Minicystis rosea
6 reactions and 2 genes.

1. fumarate reductase (rxn08527_c0), EC 1.3.5.1
   Fumarate + Menaquinol 8 => Succinate + Menaquinone 8  (cytosol)
   Genes: NZ_CP016211_1_10595290_10594667 or NZ_CP016211_1_7375714_7374044

2. fumarate reductase complex (i.e. FRD, involved in anaerobic respiration, repressed in aerobic respiration) (rxn09272_c0), EC 1.3.5.1
   Succinate + Ubiquinone-8 => Fumarate + Ubiquinol-8  (cytosol)
   Genes: NZ_CP016211_1_10595290_10594667 or NZ_CP016211_1_7375714_7374044

3. fumarate reductase (rxn08528_c0), EC 1.3.5.1
   Fumarate + 2-Demethylmenaquinol 8 => Succinate + 2-Demethylmenaquinone 8  (cytosol)
   Genes: NZ_CP016211_1_10595290_10594667 or NZ_CP016211_1_7375714_7374044

4. Succinic dehydrogenase (rxn09417_c0), EC 1.3.5.1
   Succinate + Ubiquinone-6 => Fumarate + Ubiquinol-6  (cytosol)
   Genes: NZ_CP016211_1_10595290_10594667 or NZ_CP016211_1_7375714_7374044

5. succinate dehydrogenase (menaquinol 7:0 proton) (rxn13706_c0), EC 1.3.5.1
   Fumarate [cytosol] + mql7 [extracellular space] <=> Succinate [cytosol] + Menaquinone 7 [extracellular space]
   Genes: NZ_CP016211_1_10595290_10594667 or NZ_CP016211_1_7375714_7374044

6. succinate dehydrogenase (methylmenaquinol 7: 0proton) (rxn13707_c0), EC 1.3.5.1
   Fumarate [cytosol] + methymenaquinol 7 [extracellular space] => Succinate [cytosol] + methylmenaquinone 7 [extracellular space]
   Genes: NZ_CP016211_1_10595290_10594667 or NZ_CP016211_1_7375714_7374044